Butanoate metabolism in Pediococcus acidilactici ERR2221316
Subsystem of AGORA2 Pediococcus acidilactici ERR2221316, a genome-scale metabolic model of Pediococcus acidilactici ERR2221316, version 2.01. It holds 5 reactions and 8 genes.
Reactions are grouped by the subsystem they have in other AGORA2 strains.

1. acetolactate decarboxylase (ACLDC), EC 4.1.1.5
   (S)-2-Acetolactate + H+ -> (R)-Acetoin + CO2  (cytoplasm)
   Genes: ERR2221316.contigs.RAST.CDS.660

2. acetoin dehydrogenase complex (ACTNDH), EC 2.3.1.190
   (R)-Acetoin + CoA + NAD+ <-> Acetaldehyde + Acetyl-CoA + H+ + NADH  (cytoplasm)
   Genes: ERR2221316.contigs.RAST.CDS.1254 and ERR2221316.contigs.RAST.CDS.1257 and ERR2221316.contigs.RAST.CDS.1256 and ERR2221316.contigs.RAST.CDS.1255

3. R R butanediol dehydrogenase (BTDD_RR), EC 1.1.1.4
   R R 2 3 Butanediol + NAD+ <-> (R)-Acetoin + H+ + NADH  (cytoplasm)
   Genes: ERR2221316.contigs.RAST.CDS.188 or ERR2221316.contigs.RAST.CDS.189

4. succinate-semialdehyde dehydrogenase (NAD), reversible (SSALxr), EC 1.2.1.16, 1.2.1.24
   H2O + NAD+ + Succinic semialdehyde <-> 2 H+ + NADH + Succinate  (cytoplasm)
   Genes: ERR2221316.contigs.RAST.CDS.1306

5. succinate-semialdehyde dehydrogenase (NADP), reversible (SSALyr), EC 1.2.1.16
   H2O + NADP+ + Succinic semialdehyde <-> 2 H+ + NADPH + Succinate  (cytoplasm)
   Genes: ERR2221316.contigs.RAST.CDS.1306

Genes: ERR2221316.contigs.RAST.CDS.660, ERR2221316.contigs.RAST.CDS.1254, ERR2221316.contigs.RAST.CDS.1257, ERR2221316.contigs.RAST.CDS.1256, ERR2221316.contigs.RAST.CDS.1255, ERR2221316.contigs.RAST.CDS.188, ERR2221316.contigs.RAST.CDS.189, ERR2221316.contigs.RAST.CDS.1306